(R)-pantothenate biosynthesis in Wenzhouxiangella sediminis

Class: Cofactor biosynthesis. Proteins placed by automatic annotation (unreviewed entries).

Sub-pathway: (R)-pantoate from 3-methyl-2-oxobutanoate
Step 1 of 2: 3-methyl-2-oxobutanoate hydroxymethyltransferase (EC 2.1.2.11). Genes: panB (DZC52_12045, A0A3E1K6Q2)
  (6R)-5,10-methylene-5,6,7,8-tetrahydrofolate + 3-methyl-2-oxobutanoate + H2O = 2-dehydropantoate + (6S)-5,6,7,8-tetrahydrofolate [RHEA:11824]

Sub-pathway: beta-alanine from L-aspartate
Step 1 of 1: aspartate 1-decarboxylase (EC 4.1.1.11). Genes: panD (DZC52_06020, A0A3E1K9T8)
  L-aspartate + H(+) = beta-alanine + CO2 [RHEA:19497]

Sub-pathway: (R)-pantothenate from (R)-pantoate and beta-alanine
Step 1 of 1: pantoate--beta-alanine ligase (AMP-forming) (EC 6.3.2.1). Genes: panC (DZC52_12050, A0A3E1K6G5)
  (R)-pantoate + beta-alanine + ATP = (R)-pantothenate + AMP + diphosphate + H(+) [RHEA:10912]
